# Caffeine metabolism - Prunus dulcis (almond)
KEGG pathway pdul00232
Organism: Prunus dulcis (almond) (Eukaryotes > Plants > Eudicots > Rose family)
Derived from the reference map by orthology, which does not show that the pathway is active here.
Only part of this genome's gene assignments is listed here.
Class: Metabolism > Biosynthesis of other secondary metabolites

Reactions
- 1-Methylxanthine => 1-Methyluric acid. 1-Methylxanthine + H2O + Oxygen <=> 1-Methyluric acid + Hydrogen peroxide (R07942, EC 1.17.3.2). Catalysed by xanthine dehydrogenase/oxidase: 117624343.
- 1,3,7-Trimethyluric acid => 3,6,8-Trimethylallantoin. 1,3,7-Trimethyluric acid + Oxygen + 2 H2O <=> 3,6,8-Trimethylallantoin + CO2 + Hydrogen peroxide (R07981, EC 1.7.3.3). Catalysed by urate oxidase: 117618742.
- 1,7-Dimethylxanthine => 1,7-Dimethyluric acid. 1,7-Dimethylxanthine + Oxygen + H2O <=> 1,7-Dimethyluric acid + Hydrogen peroxide (R07977, EC 1.17.3.2). Catalysed by xanthine dehydrogenase/oxidase: 117624343.
- Theobromine => 3,7-Dimethyluric acid. Theobromine + H2O + Oxygen <=> 3,7-Dimethyluric acid + Hydrogen peroxide (R07978, EC 1.17.3.2). Catalysed by xanthine dehydrogenase/oxidase: 117624343.
- 7-Methylxanthine => 7-Methyluric acid. 7-Methylxanthine + Oxygen + H2O <=> 7-Methyluric acid + Hydrogen peroxide (R07979, EC 1.17.3.2). Catalysed by xanthine dehydrogenase/oxidase: 117624343.
